AGORA2 Anaerococcus obesiensis ph10: Phenylalanine metabolism
Organism: Anaerococcus obesiensis ph10
7 reactions and 6 genes.

reaction | equation | compartment | EC | gene rule | PMID
3-deoxy-D-arabino-heptulosonate 7-phosphate synthetase | D-Erythrose 4-phosphate + H2O + Phosphoenolpyruvate -> 2-Dehydro-3-deoxy-D-arabino-heptonate 7-phosphate + phosphate | cytosol | 4.1.2.15 | unknown genes and HGAG_RS05305 | -
3-dehydroquinate synthase | 2-Dehydro-3-deoxy-D-arabino-heptonate 7-phosphate -> 3-Dehydroquinate + phosphate | cytosol | 4.2.3.4 | HGAG_RS00345 | -
3-dehydroquinate dehydratase, irreversible | 3-Dehydroquinate -> 3-Dehydroshikimate + H2O | cytosol | 4.2.1.10 | HGAG_RS00360 | -
shikimate dehydrogenase | 3-Dehydroshikimate + H+ + NADPH <-> NADP+ + Shikimate | cytosol | 1.1.1.25 | HGAG_RS00355 | -
L-arogenate:2-oxoglutarate aminotransferase | L-Arogenate + Oxaloacetate <-> L-aspartate + Prephenate | cytosol | 2.6.1.57 | HGAG_RS06055 | -
prephenate dehydratase | H+ + Prephenate -> CO2 + H2O + keto-phenylpyruvate | cytosol | 4.2.1.51 | HGAG_RS05295 | -
Phenylalanine Transaminase | 2-Oxoglutarate + L-phenylalanine <-> L-glutamate + keto-phenylpyruvate | cytosol | 2.6.1.1, 2.6.1.42, 2.6.1.5, 2.6.1.57, 2.6.1.58, 2.6.1.9 | HGAG_RS06055 | -